Spermidine biosynthesis in Roseburia faecis

Class: Amine and polyamine biosynthesis. Proteins placed by automatic annotation (unreviewed entries).

Sub-pathway: spermidine from putrescine
Step 1 of 1: spermidine synthase (EC 2.5.1.16). Genes: speE (M72_17781, A0A0M6X1M4)
  S-adenosyl 3-(methylsulfanyl)propylamine + putrescine = S-methyl-5'-thioadenosine + spermidine + H(+) [RHEA:12721]
